EMBL GEMs Litoreibacter arenae DSM 19593: Inorganic Ion Transport and Metabolism
Organism: Litoreibacter arenae DSM 19593
41 reactions and 31 genes.
The model file names no subsystems; reactions are grouped by the subsystem or pathway that their identifiers have in BiGG, VMH, KEGG or MetaCyc, so a group may be only a fragment of its pathway.

1. Calcium / sodium antiporter (1:1)
   Calcium [cytosol] + Sodium [periplasm] <-> Sodium [cytosol] + Calcium [periplasm]
   Genes: WP_021101310.1

2. Chloride transport out via proton antiport (2:1) (periplasm)
   H+ [cytosol] + 2 Chloride [periplasm] -> 2 Chloride [cytosol] + H+ [periplasm]
   Genes: WP_021101784.1

3. Cobalt (Co+2) ABC transporter (periplasm)
   ATP [cytosol] + Co2+ [cytosol] + H2O [cytosol] -> ADP [cytosol] + H+ [cytosol] + Phosphate [cytosol] + Co2+ [periplasm]
   Genes: WP_021102816.1

4. Cobalt (Co+2) transport out via proton antiport (periplasm)
   Co2+ [cytosol] + H+ [periplasm] -> H+ [cytosol] + Co2+ [periplasm]
   Genes: WP_021100312.1

5. Cuprous Oxidase (Cu+1), EC 1.16.3
   4 Cu+ + 4 H+ + O2 -> 4 Cu2+ + 2 H2O  (periplasm)
   Genes: WP_040819036.1 or WP_040819061.1

6. Copper transport in via permease (no H+)
   Cu2+ [periplasm] -> Cu2+ [cytosol]

7. Copper (Cu+2) ABC transporter (periplasm), EC 3.6.3.4
   ATP [cytosol] + Cu2+ [cytosol] + H2O [cytosol] -> ADP [cytosol] + H+ [cytosol] + Phosphate [cytosol] + Cu2+ [periplasm]
   Genes: WP_021102439.1 or WP_021102816.1

8. FMNH2-dependent monooxygenase, EC 1.14.14.5
   Reduced FMN + Isethionic acid + O2 -> FMN + Glycolaldehyde + H+ + H2O + Sulfite  (cytosol)
   Genes: WP_021101112.1

9. FMNH2-dependent monooxygenase (methanesulfonate), EC 1.14.14.5
   Reduced FMN + Methanesulfonate + O2 -> Formaldehyde + FMN + H+ + H2O + Sulfite  (cytosol)
   Genes: WP_021101112.1

10. FMNH2-dependent monooxygenase (ethanesulfonate)
   Ethanesulfonate + Reduced FMN + O2 -> Acetaldehyde + FMN + H+ + H2O + Sulfite  (cytosol)
   Genes: WP_021101112.1

11. FMNH2-dependent monooxygenase (butanesulfonate), EC 1.14.14.5
   Butanesulfonate + Reduced FMN + O2 -> Butanal + FMN + H+ + H2O + Sulfite  (cytosol)
   Genes: WP_021101112.1

12. FMNH2-dependent monooxygenase (sulfoacetate)
   Reduced FMN + O2 + Sulfoacetate -> FMN + Glyoxylate + H+ + H2O + Sulfite  (cytosol)
   Genes: WP_021101112.1

13. Iron (II) transport via ABC system (periplasm)
   ATP [cytosol] + H2O [cytosol] + Fe2+ [periplasm] -> ADP [cytosol] + Fe2+ [cytosol] + H+ [cytosol] + Phosphate [cytosol]
   Genes: WP_021100265.1

14. Fe-enterobactin transport via ABC system (periplasm), EC 3.6.3.34
   ATP [cytosol] + H2O [cytosol] + Fe-enterobactin [periplasm] -> ADP [cytosol] + Fe-enterobactin [cytosol] + H+ [cytosol] + Phosphate [cytosol]

15. Fe-enterobactin reduction (Fe(III)-unloading)
   FADH2 + 2 Fe-enterobactin -> 2 Enterochelin + FAD + 2 Fe2+ + 2 H+  (cytosol)

16. Enterochelin transport (secretion periplasm)
   Enterochelin [periplasm] + H+ [periplasm] -> H+ [cytosol] + Enterochelin [extracellular space]
   Genes: WP_021099608.1

17. Ferroxidase, EC 1.16.3.1
   4 Fe2+ + 4 H+ + O2 -> 4 Fe3+ + 2 H2O  (periplasm)
   Genes: WP_040819036.1 or WP_040819061.1

18. Iron (III) transport via ABC system (periplasm to cytoplasm), EC 3.6.3.30
   ATP [cytosol] + H2O [cytosol] + Fe3+ [periplasm] -> ADP [cytosol] + Fe3+ [cytosol] + H+ [cytosol] + Phosphate [cytosol]
   Genes: WP_021100608.1 and WP_021100609.1 and WP_051153633.1

19. Magnesium (Mg+2) ABC transporter (ubtake, periplasm), EC 3.6.3.2
   ATP [cytosol] + H2O [cytosol] + Magnesium [periplasm] -> ADP [cytosol] + H+ [cytosol] + Magnesium [cytosol] + Phosphate [cytosol]
   Genes: WP_021100087.1

20. Molybdate transport via ABC system (periplasm), EC 3.6.3.29
   ATP [cytosol] + H2O [cytosol] + Molybdate [periplasm] -> ADP [cytosol] + H+ [cytosol] + Molybdate [cytosol] + Phosphate [cytosol]
   Genes: WP_021099528.1 and WP_021099529.1 and WP_021099530.1

21. Sodium proton antiporter (H:NA is 2) (periplasm)
   Sodium [cytosol] + 2 H+ [periplasm] -> 2 H+ [cytosol] + Sodium [periplasm]
   Genes: WP_021102259.1

22. Sodium transport out via proton antiport (cytoplasm to periplasm)
   Sodium [cytosol] + H+ [periplasm] -> H+ [cytosol] + Sodium [periplasm]
   Genes: WP_021101410.1 or WP_040816998.1

23. Ammonia reversible transport (periplasm)
   Ammonium [periplasm] <-> Ammonium [cytosol]
   Genes: none (spontaneous)

24. Nickle (Ni+2) ABC transporter (periplasm), EC 3.6.3.24
   ATP [cytosol] + H2O [cytosol] + Nickel [cytosol] -> ADP [cytosol] + H+ [cytosol] + Phosphate [cytosol] + Nickel [periplasm]
   Genes: WP_021102816.1

25. Nickle (Ni+2) transport out via proton antiport (periplasm)
   Nickel [cytosol] + H+ [periplasm] -> H+ [cytosol] + Nickel [periplasm]
   Genes: WP_021100312.1

26. Nitrite transport in via proton symport, reversible (periplasm)
   H+ [periplasm] + Nitrite [periplasm] <-> H+ [cytosol] + Nitrite [cytosol]
   Genes: WP_021099790.1

27. O2 transport via diffusion (periplasm)
   O2 [periplasm] <-> O2 [cytosol]
   Genes: none (spontaneous)

28. Salmochelin S4 Fe III transport via ABC system periplasm
   ATP [cytosol] + H2O [cytosol] + Salmochelin-S4-Fe-III [periplasm] -> ADP [cytosol] + H+ [cytosol] + Phosphate [cytosol] + Salmochelin-S4-Fe-III [cytosol]

29. Salmochelin S4 Fe III reduction Fe III unloading
   FADH2 + 2 Salmochelin-S4-Fe-III -> FAD + 2 Fe2+ + 2 H+ + 2 Salmochelin-S4  (cytosol)

30. Salmochelin S4 transport secretion periplasm
   H+ [periplasm] + Salmochelin-S4 [periplasm] -> H+ [cytosol] + Salmochelin-S4 [extracellular space]

31. Sulfate transport via ABC system (periplasm), EC 3.6.3.25
   ATP [cytosol] + H2O [cytosol] + Sulfate [periplasm] -> ADP [cytosol] + H+ [cytosol] + Phosphate [cytosol] + Sulfate [cytosol]
   Genes: WP_021099528.1 and WP_021099529.1 and WP_021099530.1

32. Cadmium (Cd+2) ABC transporter (periplasm), EC 3.6.3.46
   ATP [cytosol] + Cadmium [cytosol] + H2O [cytosol] -> ADP [cytosol] + H+ [cytosol] + Phosphate [cytosol] + Cadmium [periplasm]
   Genes: WP_021102816.1

33. Cadmium (+2) transport in via permease (no H+)
   Cadmium [periplasm] -> Cadmium [cytosol]

34. Cadmium (Cd+2) transport out via proton antiport (periplasm)
   Cadmium [cytosol] + H+ [periplasm] -> H+ [cytosol] + Cadmium [periplasm]
   Genes: WP_021100312.1

35. Potassium transport in via proton symport (periplasm)
   H+ [periplasm] + Potassium [periplasm] -> H+ [cytosol] + Potassium [cytosol]
   Genes: WP_021100211.1 or (WP_021100211.1 and WP_083483408.1)

36. Potassium transport out via proton antiport (periplasm)
   Potassium [cytosol] + H+ [periplasm] -> H+ [cytosol] + Potassium [periplasm]
   Genes: WP_021099788.1 or WP_040816998.1

37. Manganese (Mn+2) transport out via proton antiport (periplasm)
   Mn2+ [cytosol] + H+ [periplasm] -> H+ [cytosol] + Mn2+ [periplasm]
   Genes: WP_021100312.1

38. Manganese Mn2 transport via ABC system periplasm, EC 3.6.3.35
   ATP [cytosol] + H2O [cytosol] + Mn2+ [periplasm] -> ADP [cytosol] + H+ [cytosol] + Mn2+ [cytosol] + Phosphate [cytosol]
   Genes: WP_021100805.1 and WP_021100807.1 and WP_021100808.1 and WP_051153673.1

39. Zinc (Zn+2) ABC transporter, efflux (periplasm), EC 3.6.3.5
   ATP [cytosol] + H2O [cytosol] + Zinc [cytosol] -> ADP [cytosol] + H+ [cytosol] + Phosphate [cytosol] + Zinc [periplasm]
   Genes: WP_021102816.1

40. Zinc (Zn+2) transport via ABC system (periplasm), EC 3.6.3.5
   ATP [cytosol] + H2O [cytosol] + Zinc [periplasm] -> ADP [cytosol] + H+ [cytosol] + Phosphate [cytosol] + Zinc [cytosol]
   Genes: WP_021101518.1 and WP_021101520.1 and WP_021101521.1

41. Zinc (Zn+2) transport out via proton antiport (periplasm)
   Zinc [cytosol] + H+ [periplasm] -> H+ [cytosol] + Zinc [periplasm]
   Genes: WP_021100312.1